Pathway: Chloroalkane and chloroalkene degradation - Salinimonas marina
KEGG pathway smaa00625
Organism: Salinimonas marina (Prokaryotes > Bacteria > other Gammaproteobacteria > Salinimonas)
Genes are placed on KEGG's reference pathway by orthology. The organism may not use every step.
Only part of this genome's gene assignments is listed here.
Class: Metabolism > Xenobiotics biodegradation and metabolism

Reactions:
Chloroacetaldehyde => Chloroacetic acid. Chloroacetaldehyde + NAD+ + H2O <=> Chloroacetic acid + NADH + H+ (R05286, EC 1.2.1.3). Catalysed by aldehyde dehydrogenase (NAD+): IT774_14820.
Chloroacetic acid => Glycolate. Chloroacetic acid + H2O <=> Glycolate + Hydrochloric acid (R05287, EC 3.8.1.2). Catalysed by 2-haloacid dehalogenase: IT774_00860, IT774_00895.
trans-3-Chloro-2-propene-1-ol => trans-3-Chloroallyl aldehyde. trans-3-Chloro-2-propene-1-ol + NAD+ <=> trans-3-Chloroallyl aldehyde + NADH + H+ (R05233, EC 1.1.1.1). Catalysed by S-(hydroxymethyl)glutathione dehydrogenase / alcohol dehydrogenase: IT774_02385.
trans-3-Chloroallyl aldehyde => trans-3-Chloroacrylic acid. trans-3-Chloroallyl aldehyde + H2O <=> trans-3-Chloroacrylic acid + 2 H+ (R05237, EC 1.2.1.3). Catalysed by aldehyde dehydrogenase (NAD+): IT774_14820.
cis-3-Chloro-2-propene-1-ol => cis-3-Chloroallyl aldehyde. cis-3-Chloro-2-propene-1-ol + NAD+ <=> cis-3-Chloroallyl aldehyde + NADH + H+ (R05234, EC 1.1.1.1). Catalysed by S-(hydroxymethyl)glutathione dehydrogenase / alcohol dehydrogenase: IT774_02385.
cis-3-Chloroallyl aldehyde => cis-3-Chloroacrylic acid. cis-3-Chloroallyl aldehyde + H2O <=> cis-3-Chloroacrylic acid + 2 H+ (R05238, EC 1.2.1.3). Catalysed by aldehyde dehydrogenase (NAD+): IT774_14820.
